Pyridoxal 5'-phosphate biosynthesis in Cohnella endophytica

Class: Cofactor biosynthesis. Proteins placed by automatic annotation (unreviewed entries).

Member: pyridoxal 5'-phosphate synthase (glutamine hydrolyzing) (EC 4.3.3.6). Genes: pdxS (D7Z26_26550, A0A494X176)
  aldehydo-D-ribose 5-phosphate + D-glyceraldehyde 3-phosphate + L-glutamine = pyridoxal 5'-phosphate + L-glutamate + phosphate + 3 H2O + H(+) [RHEA:31507]
Member: pyridoxal 5'-phosphate synthase (glutamine hydrolyzing) (EC 4.3.3.6); glutaminase (EC 3.5.1.2). Genes: pdxT (D7Z26_26555, A0A494X811)
  aldehydo-D-ribose 5-phosphate + D-glyceraldehyde 3-phosphate + L-glutamine = pyridoxal 5'-phosphate + L-glutamate + phosphate + 3 H2O + H(+) [RHEA:31507]
  L-glutamine + H2O = L-glutamate + NH4(+) [RHEA:15889]
